N(7)-methylguanine-tRNA biosynthesis in Sporobacter termitidis DSM 10068

Class: tRNA modification. Proteins placed by automatic annotation (unreviewed entries).

Member: tRNA (guanine(46)-N(7))-methyltransferase (EC 2.1.1.33). Genes: trmB (SAMN02745823_03323, A0A1M5Z716)
  guanosine(46) in tRNA + S-adenosyl-L-methionine = N(7)-methylguanosine(46) in tRNA + S-adenosyl-L-homocysteine [RHEA:42708]
